Organism: Jeotgalibacillus alimentarius. Proteins placed by automatic annotation (unreviewed entries).

Member: pyridoxal 5'-phosphate synthase (glutamine hydrolyzing) (EC 4.3.3.6). Genes: pdxS (KP77_00040, A0A0C2WCG7)
  aldehydo-D-ribose 5-phosphate + D-glyceraldehyde 3-phosphate + L-glutamine = pyridoxal 5'-phosphate + L-glutamate + phosphate + 3 H2O + H(+) [RHEA:31507]
Member: pyridoxal 5'-phosphate synthase (glutamine hydrolyzing) (EC 4.3.3.6); glutaminase (EC 3.5.1.2). Genes: pdxT (KP77_00050, A0A0C2SIH7)
  aldehydo-D-ribose 5-phosphate + D-glyceraldehyde 3-phosphate + L-glutamine = pyridoxal 5'-phosphate + L-glutamate + phosphate + 3 H2O + H(+) [RHEA:31507]
  L-glutamine + H2O = L-glutamate + NH4(+) [RHEA:15889]

Pathway: pyridoxal 5'-phosphate biosynthesis (cofactor biosynthesis) in Jeotgalibacillus alimentarius.
